Organism: Erythrobacter dokdonensis DSW-74. Proteins placed by automatic annotation (unreviewed entries).

Sub-pathway: 2-hydroxy-3-oxobutyl phosphate from D-ribulose 5-phosphate
Step 1 of 1: 3,4-dihydroxy-2-butanone-4-phosphate synthase (EC 4.1.99.12). Genes: ribB (I603_0799, A0A1A7BJD2)
  D-ribulose 5-phosphate = (2S)-2-hydroxy-3-oxobutyl phosphate + formate + H(+) [RHEA:18457]

Sub-pathway: 5-amino-6-(D-ribitylamino)uracil from GTP
Step 1 of 4: GTP cyclohydrolase II (EC 3.5.4.25). Genes: ribA (I603_1464, A0A1A7BH60)
  GTP + 4 H2O = 2,5-diamino-6-hydroxy-4-(5-phosphoribosylamino)-pyrimidine + formate + 2 phosphate + 3 H(+) [RHEA:23704]

Sub-pathway: riboflavin from 2-hydroxy-3-oxobutyl phosphate and 5-amino-6-(D-ribitylamino)uracil
Step 1 of 2: 6,7-dimethyl-8-ribityllumazine synthase (EC 2.5.1.78). Genes: ribH (I603_0800, A0A1A7BJL6)
  (2S)-2-hydroxy-3-oxobutyl phosphate + 5-amino-6-(D-ribitylamino)uracil = 6,7-dimethyl-8-(1-D-ribityl)lumazine + phosphate + 2 H2O + H(+) [RHEA:26152]

Not placed at a step:
Other members. Genes: I603_2158 (A0A1A7BFN4)

Pathway: riboflavin biosynthesis (cofactor biosynthesis) in Erythrobacter dokdonensis DSW-74.
